A KEGG organism pathway
Organism: Rhodanobacter denitrificans (Prokaryotes > Bacteria > other Gammaproteobacteria > Rhodanobacter)
Projected from a reference pathway through KEGG orthologs, so not all of it need apply to this organism.

Reactions
  Propenoyl-CoA <=> 3-Hydroxypropionyl-CoA. 3-Hydroxypropionyl-CoA <=> Propenoyl-CoA + H2O (R03045, EC 4.2.1.17). Catalysed by 3-hydroxyacyl-CoA dehydrogenase / enoyl-CoA hydratase / 3-hydroxybutyryl-CoA epimerase: R2APBS1_2243.
  beta-Alanine <=> 3-Oxopropanoate. beta-Alanine + 2-Oxoglutarate <=> 3-Oxopropanoate + L-Glutamate (R00908, EC 2.6.1.19, 2.6.1.55). Catalysed by 4-aminobutyrate aminotransferase: R2APBS1_0795; 4-aminobutyrate aminotransferase / (S)-3-amino-2-methylpropionate transaminase / 5-aminovalerate transaminase: R2APBS1_1086; taurine---2-oxoglutarate transaminase: R2APBS1_0799.
  beta-Alanine => Pantothenate. ATP + (R)-Pantoate + beta-Alanine <=> AMP + Diphosphate + Pantothenate (R02473, EC 6.3.2.1). Catalysed by pantoate--beta-alanine ligase: R2APBS1_2591.
  L-Aspartate => beta-Alanine. L-Aspartate <=> beta-Alanine + CO2 (R00489, EC 4.1.1.11). Catalysed by aspartate 1-decarboxylase: R2APBS1_2590.
  3-Aminopropanal => beta-Alanine. 3-Aminopropanal + NAD+ + H2O <=> beta-Alanine + NADH + H+ (R00904, EC 1.2.1.3). Catalysed by aldehyde dehydrogenase (NAD+): R2APBS1_0097.
  4-Aminobutyraldehyde => 4-Aminobutanoate. 4-Aminobutyraldehyde + NAD+ + H2O <=> 4-Aminobutanoate + NADH + H+ (R02549, EC 1.2.1.3). Catalysed by aldehyde dehydrogenase (NAD+): R2APBS1_0097.

This pathway is beta-Alanine metabolism - Rhodanobacter denitrificans.
KEGG pathway rhd00410
Class: Metabolism > Metabolism of other amino acids
